Pathway: Cholinergic synapse - Callithrix jacchus (white-tufted-ear marmoset)
KEGG pathway cjc04725
Organism: Callithrix jacchus (white-tufted-ear marmoset) (Eukaryotes > Animals > Mammals > Primates)
Derived from the reference map by orthology, which does not show that the pathway is active here.
Class: Organismal Systems > Nervous system

Acetylcholine (ACh) is a neurotransmitter widely distributed in the central (and also peripheral, autonomic and enteric) nervous system (CNS). In the CNS, ACh facilitates many functions, such as learning, memory, attention and motor control. When released in the synaptic cleft, ACh binds to two distinct types of receptors: Ionotropic nicotinic acetylcholine receptors (nAChR) and metabotropic muscarinic acetylcholine receptors (mAChRs). The activation of nAChR by ACh leads to the rapid influx of Na+ and Ca2+ and subsequent cellular depolarization. Activation of mAChRs is relatively slow (milliseconds to seconds) and, depending on the subtypes present (M1-M5), they directly alter cellular homeostasis of phospholipase C, inositol trisphosphate, cAMP, and free calcium. In the cleft, ACh may also be hydrolyzed by acetylcholinesterase (AChE) into choline and acetate. The choline derived from ACh hydrolysis is recovered by a presynaptic high-affinity choline transporter (CHT).

Interactions and regulation (reference wiring, genes placed by orthology):
- Calcium cation activates PRKCA/PRKCB/PRKCG.
- Acetylcholine activates CHRM2, CHRM4, CHRNA7, CHRM1/CHRM3/CHRM5, CHRM5, CHRM3, CHRM1 and CHRNA7 group (CHRNA7, CHRNA4, CHRNB2, CHRNA3, CHRNA6).
- CHRM2 activates GNAI2 group (GNAI2, GNAI3, GNAI1, GNAO1, GNB1, GNB2, GNB3, GNB4, GNB5, GNG2, GNG3, GNG4, GNG7, GNG8, GNG10, GNG11, GNG14, GNG12, GNG13, GNGT1, GNGT2, LOC103787193, 108590740 [GNG5], LOC108593490, 118150544 [GNG5], LOC128930422, 108588980 [GNG10]).
- GNAI2 group inhibits CACNA1A/CACNA1B.
- CHRM4 activates GNAI2 group.
- CHRM1 activates GNAQ/GNA11.
- GNAQ/GNA11 activates PLCB3 group (PLCB3, PLCB2, PLCB1, PLCB4).
- PLCB3 group activates D-myo-Inositol 1,4,5-trisphosphate and Diacylglycerol.
- Diacylglycerol activates PRKCA/PRKCB/PRKCG.
- D-myo-Inositol 1,4,5-trisphosphate activates ITPR1/ITPR2/100390843 [ITPR3].
- CHRM3 activates GNAQ/GNA11.
- CHRM5 activates GNAQ/GNA11.
- GNAI2 group activates KCNJ3/KCNJ6 and PIK3CG/PIK3R5/PIK3R6.
- GNAI2 group inhibits ADCY1 group (ADCY1, ADCY2, ADCY3, ADCY4, ADCY5, ADCY6, ADCY7, ADCY8, ADCY9).
- PIK3CG/PIK3R5/PIK3R6 indirectly activates HRAS group (HRAS, KRAS, NRAS, 108591807 [NRAS]).
- HRAS group indirectly activates MAP2K1.
- MAP2K1 activates MAPK1/MAPK3 by phosphorylation.
- MAPK1/MAPK3 activates FOS.
- ADCY1 group activates 3',5'-Cyclic AMP.
- 3',5'-Cyclic AMP activates PRKACG group (PRKACG, PRKACB, PRKACA, 100408115 [PKA], 100409206 [PKA], 118151333 [PKA]).
- PRKACG group activates Sodium cation/Calcium cation.
- PRKACG group activates ADCY1 group.
- PRKACG group indirectly activates MAPK1/MAPK3.
- Sodium cation/Calcium cation activates CAMK2D group (CAMK2D, CAMK2G, CAMK2A, CAMK2B, CAMK4, LOC100391424) and FYN.
- FYN activates PIK3CA group (PIK3CA, PIK3CB, PIK3CD, PIK3R2, PIK3R1, PIK3R3).
- PIK3CA group activates AKT1/AKT3/AKT2 by phosphorylation.
- AKT1/AKT3/AKT2 activates BCL2.
- CAMK2D group indirectly activates MAPK1/MAPK3.
- MAPK1/MAPK3 indirectly activates CREB1 group (CREB1, ATF4, CREB3L3, CREB3, CREB3L1, CREB3L4, CREB3L2, CREB5).
- CHRNA7 group activates JAK2.
- JAK2 activates PIK3CA group.

Genes:
- CHAT (100391258): choline O-acetyltransferase [K00623; EC 2.3.1.6]
- ACHE (100392257): acetylcholinesterase isoform X2 [K01049; EC 3.1.1.7]
- SLC18A3 (100385857): vesicular acetylcholine transporter [K14636]
- CHRM1 (100401418): muscarinic acetylcholine receptor M1 [K04129]
- CHRM3 (100408980): muscarinic acetylcholine receptor M3 [K04131]
- CHRM5 (100404308): muscarinic acetylcholine receptor M5 [K04133]
- GNAQ (100403006): guanine nucleotide-binding protein G(q) subunit alpha isoform X2 [K04634]
- GNA11 (100386734): guanine nucleotide-binding protein subunit alpha-11 isoform X1 [K04635]
- PLCB3 (100400803): 1-phosphatidylinositol 4,5-bisphosphate phosphodiesterase beta-3 isoform X1 [K05858; EC 3.1.4.11]
- PLCB2 (100386921): 1-phosphatidylinositol 4,5-bisphosphate phosphodiesterase beta-2 isoform X1 [K05858; EC 3.1.4.11]
- PLCB1 (100409716): 1-phosphatidylinositol 4,5-bisphosphate phosphodiesterase beta-1 isoform X1 [K05858; EC 3.1.4.11]
- PLCB4 (100410075): 1-phosphatidylinositol 4,5-bisphosphate phosphodiesterase beta-4 isoform X3 [K05858; EC 3.1.4.11]
- ITPR1 (100385763): inositol 1,4,5-trisphosphate receptor type 1 [K04958]
- ITPR2 (118144170): inositol 1,4,5-trisphosphate receptor type 2 isoform X1 [K04959]
- 100390843: inositol 1,4,5-trisphosphate receptor type 3 isoform X1 [K04960]
- PRKCA (100391814): protein kinase C alpha type [K02677; EC 2.7.11.13]
- PRKCB (100410136): protein kinase C beta type isoform X1 [K19662; EC 2.7.11.13]
- PRKCG (100404028): protein kinase C gamma type isoform X1 [K19663; EC 2.7.11.13]
- KCNQ1 (100386215): potassium voltage-gated channel subfamily KQT member 1 isoform X1 [K04926]
- KCNQ2 (100406083): potassium voltage-gated channel subfamily KQT member 2 isoform X1 [K04927]
- KCNQ3 (100405933): potassium voltage-gated channel subfamily KQT member 3 isoform X1 [K04928]
- KCNQ4 (100397890): potassium voltage-gated channel subfamily KQT member 4 isoform X1 [K04929]
- KCNQ5 (100411503): potassium voltage-gated channel subfamily KQT member 5 isoform X3 [K04930]
- KCNJ2 (100398119): inward rectifier potassium channel 2 [K04996]
- KCNJ12 (100398243): ATP-sensitive inward rectifier potassium channel 12 [K05005]
- KCNJ4 (100407745): inward rectifier potassium channel 4 [K04998]
- KCNJ14 (100386743): ATP-sensitive inward rectifier potassium channel 14 [K05007]
- CHRM2 (100411083): muscarinic acetylcholine receptor M2 isoform X2 [K04130]
- CHRM4 (100385016): muscarinic acetylcholine receptor M4 [K04132]
- GNAI2 (100404474): guanine nucleotide-binding protein G(i) subunit alpha-2 isoform X1 [K04630]
- GNAI3 (100405745): guanine nucleotide-binding protein G(i) subunit alpha-3 isoform X1 [K04630]
- GNAI1 (100388113): guanine nucleotide-binding protein G(i) subunit alpha-1 [K04630]
- GNAO1 (100389396): guanine nucleotide-binding protein G(o) subunit alpha isoform X1 [K04534]
- GNB1 (100412968): guanine nucleotide-binding protein G(I)/G(S)/G(T) subunit beta-1 isoform X2 [K04536]
- GNB2 (100395033): guanine nucleotide-binding protein G(I)/G(S)/G(T) subunit beta-2 [K04537]
- GNB3 (100407336): guanine nucleotide-binding protein G(I)/G(S)/G(T) subunit beta-3 [K07825]
- GNB4 (100395633): guanine nucleotide-binding protein subunit beta-4 isoform X1 [K04538]
- GNB5 (100415506): guanine nucleotide-binding protein subunit beta-5 isoform X2 [K04539]
- GNG2 (100391372): guanine nucleotide-binding protein G(I)/G(S)/G(O) subunit gamma-2 [K07826]
- GNG3 (100397915): guanine nucleotide-binding protein G(I)/G(S)/G(O) subunit gamma-3 [K04540]
- GNG4 (100411028): guanine nucleotide-binding protein G(I)/G(S)/G(O) subunit gamma-4 [K04541]
- LOC103787193 (103787193): guanine nucleotide-binding protein G(I)/G(S)/G(O) subunit gamma-5 [K04542]
- 108590740: guanine nucleotide-binding protein G(I)/G(S)/G(O) subunit gamma-5-like [K04542]
- LOC108593490 (108593490): guanine nucleotide-binding protein G(I)/G(S)/G(O) subunit gamma-5-like [K04542]
- 118150544: guanine nucleotide-binding protein G(I)/G(S)/G(O) subunit gamma-5-like [K04542]
- LOC128930422 (128930422): guanine nucleotide-binding protein G(I)/G(S)/G(O) subunit gamma-5 [K04542]
- GNG7 (100411155): guanine nucleotide-binding protein G(I)/G(S)/G(O) subunit gamma-7 [K04543]
- GNG8 (108589488): guanine nucleotide-binding protein G(I)/G(S)/G(O) subunit gamma-8 [K04544]
- GNG10 (100385281): guanine nucleotide-binding protein G(I)/G(S)/G(O) subunit gamma-10 [K04545]
- 108588980: guanine nucleotide-binding protein G(I)/G(S)/G(O) subunit gamma-10-like [K04545]
- GNG11 (100412160): guanine nucleotide-binding protein G(I)/G(S)/G(O) subunit gamma-11 [K04546]
- GNG14 (100396640): LOW QUALITY PROTEIN: putative guanine nucleotide-binding protein G(I)/G(S)/G(O) subunit gamma-14 [K04347]
- GNG12 (100394978): guanine nucleotide-binding protein G(I)/G(S)/G(O) subunit gamma-12 [K04347]
- GNG13 (108594009): guanine nucleotide-binding protein G(I)/G(S)/G(O) subunit gamma-13 [K04547]
- GNGT1 (100412503): guanine nucleotide-binding protein G(T) subunit gamma-T1 [K04548]
- GNGT2 (100394732): guanine nucleotide-binding protein G(I)/G(S)/G(O) subunit gamma-T2 [K04549]
- KCNJ3 (100410336): G protein-activated inward rectifier potassium channel 1 isoform X2 [K04997]
- KCNJ6 (100389403): G protein-activated inward rectifier potassium channel 2 [K05000]
- PIK3CG (100394268): phosphatidylinositol 4,5-bisphosphate 3-kinase catalytic subunit gamma isoform [K21289; EC 2.7.1.153]
- PIK3R5 (100400385): phosphoinositide 3-kinase regulatory subunit 5 isoform X1 [K21290]
- PIK3R6 (100402223): phosphoinositide 3-kinase regulatory subunit 6 isoform X4 [K21290]
- HRAS (100406017): GTPase HRas [K02833]
- KRAS (118144179): GTPase KRas isoform X2 [K07827]
- NRAS (100414782): GTPase NRas isoform X2 [K07828]
- 108591807: GTPase NRas-like [K07828]
- MAP2K1 (100387394): dual specificity mitogen-activated protein kinase kinase 1 isoform X1 [K04368; EC 2.7.12.2]
- MAPK1 (100400700): mitogen-activated protein kinase 1 [K04371; EC 2.7.11.24]
- MAPK3 (100404815): mitogen-activated protein kinase 3 [K04371; EC 2.7.11.24]
- FOS (100390054): protein c-Fos [K04379]
- CHRNA7 (100385253): neuronal acetylcholine receptor subunit alpha-7 isoform X1 [K04809]
- CHRNA4 (100405714): neuronal acetylcholine receptor subunit alpha-4 isoform X1 [K04806]
- CHRNB2 (100386017): neuronal acetylcholine receptor subunit beta-2 [K04813]
- CHRNA3 (100390104): neuronal acetylcholine receptor subunit alpha-3 [K04805]
- CHRNA6 (100399236): neuronal acetylcholine receptor subunit alpha-6 isoform X1 [K04808]
- ADCY1 (100394265): adenylate cyclase type 1 [K08041; EC 4.6.1.1]
- ADCY2 (100385658): adenylate cyclase type 2 [K08042; EC 4.6.1.1]
- ADCY3 (100415165): adenylate cyclase type 3 isoform X1 [K08043; EC 4.6.1.1]
- ADCY4 (100415141): adenylate cyclase type 4 isoform X1 [K08044; EC 4.6.1.1]
- ADCY5 (100412782): adenylate cyclase type 5 isoform X1 [K08045; EC 4.6.1.1]
- ADCY6 (100406617): adenylate cyclase type 6 isoform X1 [K08046; EC 4.6.1.1]
- ADCY7 (100404620): adenylate cyclase type 7 isoform X1 [K08047; EC 4.6.1.1]
- ADCY8 (100404484): adenylate cyclase type 8 isoform X1 [K08048; EC 4.6.1.1]
- ADCY9 (100405403): adenylate cyclase type 9 isoform X2 [K08049; EC 4.6.1.1]
- PRKACG (100392123): LOW QUALITY PROTEIN: cAMP-dependent protein kinase catalytic subunit gamma [K04345; EC 2.7.11.11]
- 100408115: cAMP-dependent protein kinase catalytic subunit gamma-like [K04345; EC 2.7.11.11]
- PRKACB (100407692): cAMP-dependent protein kinase catalytic subunit beta isoform X1 [K04345; EC 2.7.11.11]
- PRKACA (100400737): LOW QUALITY PROTEIN: cAMP-dependent protein kinase catalytic subunit alpha [K04345; EC 2.7.11.11]
- 100409206: cAMP-dependent protein kinase catalytic subunit gamma-like [K04345; EC 2.7.11.11]
- 118151333: cAMP-dependent protein kinase catalytic subunit alpha-like [K04345; EC 2.7.11.11]
- CREB1 (100407681): cyclic AMP-responsive element-binding protein 1 isoform X1 [K05870]
- ATF4 (100392193): cyclic AMP-dependent transcription factor ATF-4 [K04374]
- CREB3L3 (100394351): cyclic AMP-responsive element-binding protein 3-like protein 3 [K09048]
- CREB3 (100408954): cyclic AMP-responsive element-binding protein 3 isoform X1 [K09048]
- CREB3L1 (100406635): cyclic AMP-responsive element-binding protein 3-like protein 1 isoform X1 [K09048]
- CREB3L4 (100411140): cyclic AMP-responsive element-binding protein 3-like protein 4 [K09048]
- CREB3L2 (100409637): cyclic AMP-responsive element-binding protein 3-like protein 2 isoform X1 [K09048]
- CREB5 (100392579): cyclic AMP-responsive element-binding protein 5 isoform X6 [K09047]
- CAMK2D (100397956): calcium/calmodulin-dependent protein kinase type II subunit delta isoform X9 [K04515; EC 2.7.11.17]
- CAMK2G (100405903): calcium/calmodulin-dependent protein kinase type II subunit gamma isoform X1 [K04515; EC 2.7.11.17]
- LOC100391424 (100391424): calcium\/calmodulin-dependent protein kinase type II subunit delta-like [K04515; EC 2.7.11.17]
- CAMK2A (100390938): calcium/calmodulin-dependent protein kinase type II subunit alpha isoform X1 [K04515; EC 2.7.11.17]
- CAMK2B (100410352): calcium/calmodulin-dependent protein kinase type II subunit beta isoform X4 [K04515; EC 2.7.11.17]
- CAMK4 (100388410): calcium/calmodulin-dependent protein kinase type IV isoform X1 [K05869; EC 2.7.11.17]
- JAK2 (100413251): tyrosine-protein kinase JAK2 [K04447; EC 2.7.10.2]
- FYN (100391434): tyrosine-protein kinase Fyn isoform X1 [K05703; EC 2.7.10.2]
- PIK3CA (100403494): phosphatidylinositol 4,5-bisphosphate 3-kinase catalytic subunit alpha isoform [K00922; EC 2.7.1.153]
- PIK3CB (100391655): phosphatidylinositol 4,5-bisphosphate 3-kinase catalytic subunit beta isoform isoform X2 [K00922; EC 2.7.1.153]
- PIK3CD (100398849): phosphatidylinositol 4,5-bisphosphate 3-kinase catalytic subunit delta isoform isoform X1 [K00922; EC 2.7.1.153]
- PIK3R2 (100406689): phosphatidylinositol 3-kinase regulatory subunit beta [K02649]
- PIK3R1 (100392639): phosphatidylinositol 3-kinase regulatory subunit alpha isoform X2 [K02649]
- PIK3R3 (100414659): phosphatidylinositol 3-kinase regulatory subunit gamma isoform X2 [K02649]
- AKT1 (100404447): RAC-alpha serine/threonine-protein kinase isoform X1 [K04456; EC 2.7.11.1]
- AKT3 (100399039): RAC-gamma serine/threonine-protein kinase isoform X6 [K04456; EC 2.7.11.1]
- AKT2 (100388080): RAC-beta serine/threonine-protein kinase isoform X1 [K04456; EC 2.7.11.1]
- BCL2 (100408947): apoptosis regulator Bcl-2 [K02161]
- CACNA1A (100390599): voltage-dependent P/Q-type calcium channel subunit alpha-1A isoform X1 [K04344]
- CACNA1B (100390442): voltage-dependent N-type calcium channel subunit alpha-1B isoform X1 [K04849]
- CACNA1C (100406735): voltage-dependent L-type calcium channel subunit alpha-1C isoform X36 [K04850]
- CACNA1D (100397940): voltage-dependent L-type calcium channel subunit alpha-1D isoform X11 [K04851]
- CACNA1F (100386041): voltage-dependent L-type calcium channel subunit alpha-1F isoform X1 [K04853]
- CACNA1S (100390112): voltage-dependent L-type calcium channel subunit alpha-1S isoform X1 [K04857]
- SLC5A7 (100409782): high affinity choline transporter 1 [K14387]

Compounds on the reference map, across all species:
CoA; Acetyl-CoA; Acetate; Calcium cation; Choline; Diacylglycerol; Potassium cation; 3',5'-Cyclic AMP; D-myo-Inositol 1,4,5-trisphosphate; Sodium cation; Acetylcholine; 1-Phosphatidyl-D-myo-inositol 4,5-bisphosphate

Related pathways:
- Glycerophospholipid metabolism; MAPK signaling pathway; Calcium signaling pathway; Synaptic vesicle cycle; Fat digestion and absorption
